Resolution of AP sites via the single-nucleotide replacement pathway

Organism: Danio rerio
Source: Reactome R-DRE-110381; GO: base-excision repair, gap-filling (GO:0006287)

Inferred computationally, by protein orthology, from the curated human pathway; names of forms and residue numbers follow that pathway's proteins.

Part of: Resolution of Abasic Sites (AP sites)
Sub-pathways:
- Abasic sugar-phosphate removal via the single-nucleotide replacement pathway

References, PMID: 10583946

Steps in order:

Step 1: Recruitment of LIG3:XRCC1 complex to the site of repair by POLB
Equation: LIG3:XRCC1 + POLB:SSB-gap-dsDNA => LIG3:XRCC1:POLB:SSB-gap-dsDNA
Takes place in: nucleoplasm
Where:
  LIG3:XRCC1 = complex of LIG3, XRCC1
  POLB:SSB-gap-dsDNA = complex of POLB, Ghost homologue of SSB-gap-dsDNA
  LIG3:XRCC1:POLB:SSB-gap-dsDNA = complex of LIG3:XRCC1, POLB:SSB-gap-dsDNA
References, PMID: 17118717, 8978692
Follows, from another pathway: Excision of the abasic sugar phosphate (5'dRP) residue at the single strand break (in Abasic sugar-phosphate removal via the single-nucleotide replacement pathway)
Leads to: step 2

Step 2: Resynthesis of excised residue by POLB
Equation: LIG3:XRCC1:POLB:SSB-gap-dsDNA + dNTP => LIG3:XRCC1:POLB:SSB-dsDNA + PPi
Takes place in: nucleoplasm
Catalysed by: LIG3:XRCC1:POLB:SSB-gap-dsDNA, DNA-directed DNA polymerase activity (active unit: POLB) (EC 2.7.7.7)
Where:
  dNTP = 2'-deoxyribonucleoside triphosphate
  LIG3:XRCC1:POLB:SSB-dsDNA = complex of POLB, LIG3:XRCC1, Ghost homologue of SSB-dsDNA
References, PMID: 8978692
Leads to: step 3

Step 3: LIG3-mediated DNA ligation via the single-nucleotide replacement pathway
Equation: LIG3:XRCC1:POLB:SSB-dsDNA => LIG3:XRCC1:POLB:dsDNA
Takes place in: nucleoplasm
Catalysed by: LIG3:XRCC1:POLB:SSB-dsDNA, DNA ligase activity (active unit: LIG3) (EC 6.5.1)
Where:
  LIG3:XRCC1:POLB:dsDNA = complex of LIG3:XRCC1, POLB, Ghost homologue of dsDNA
References, PMID: 8978692

Members (sub-pathways included) (4): apex1, lig3, polb, xrcc1